# Pantothenate and CoA biosynthesis - Pelolinea submarina
KEGG pathway psub00770
Organism: Pelolinea submarina (Prokaryotes > Bacteria > Chloroflexota > Pelolinea)
The steps and any description are KEGG's general ones. This genome's genes are matched to them by orthology.
Class: Metabolism > Metabolism of cofactors and vitamins

## Coenzyme A biosynthesis, pantothenate => CoA (module M00120, complete in this genome)
1) Pantothenate => D-4'-Phosphopantothenate. ATP + Pantothenate <=> ADP + D-4'-Phosphopantothenate (R03018, EC 2.7.1.33). Catalysed by type III pantothenate kinase: Pelsub_P2226.
2) D-4'-Phosphopantothenate => (R)-4'-Phosphopantothenoyl-L-cysteine. CTP + D-4'-Phosphopantothenate + L-Cysteine <=> CMP + Diphosphate + (R)-4'-Phosphopantothenoyl-L-cysteine (R04231, EC 6.3.2.5). Catalysed by phosphopantothenoylcysteine decarboxylase / phosphopantothenate---cysteine ligase: Pelsub_P2227.
3) (R)-4'-Phosphopantothenoyl-L-cysteine => Pantetheine 4'-phosphate. (R)-4'-Phosphopantothenoyl-L-cysteine <=> Pantetheine 4'-phosphate + CO2 (R03269, EC 4.1.1.36). Catalysed by phosphopantothenoylcysteine decarboxylase / phosphopantothenate---cysteine ligase: Pelsub_P2227.
4) Pantetheine 4'-phosphate <=> Dephospho-CoA. ATP + Pantetheine 4'-phosphate <=> Diphosphate + Dephospho-CoA (R03035, EC 2.7.7.3). Catalysed by pantetheine-phosphate adenylyltransferase: Pelsub_P1794.
5) Dephospho-CoA => CoA. ATP + Dephospho-CoA <=> ADP + CoA (R00130, EC 2.7.1.24). Catalysed by dephospho-CoA kinase: Pelsub_P0773.

## Further reactions
2-Dehydropantoate <=> (R)-Pantoate. (R)-Pantoate + NADP+ <=> 2-Dehydropantoate + NADPH + H+ (R02472, EC 1.1.1.169). Catalysed by 2-dehydropantoate 2-reductase: Pelsub_P1244, Pelsub_P1629.
L-Valine <=> 3-Methyl-2-oxobutanoic acid. L-Valine + 2-Oxoglutarate <=> 3-Methyl-2-oxobutanoic acid + L-Glutamate (R01214, EC 2.6.1.42). Catalysed by branched-chain amino acid aminotransferase: Pelsub_P0437.
3-Aminopropanal => beta-Alanine. 3-Aminopropanal + NAD+ + H2O <=> beta-Alanine + NADH + H+ (R00904, EC 1.2.1.3). Catalysed by aldehyde dehydrogenase (NAD+): Pelsub_P2606.
CoA + Apo-[acyl-carrier protein] => Acyl-carrier protein + Adenosine 3',5'-bisphosphate. CoA + Apo-[acyl-carrier protein] <=> Adenosine 3',5'-bisphosphate + Acyl-carrier protein (R01625, EC 2.7.8.7). Catalysed by holo-[acyl-carrier protein] synthase: Pelsub_P0058.
Pyruvate => (S)-2-Acetolactate. (S)-2-Acetolactate + CO2 <=> 2 Pyruvate (R00226, EC 2.2.1.6). Catalysed by acetolactate synthase I/II/III large subunit: Pelsub_P0429; acetolactate synthase I/III small subunit: Pelsub_P0430.
(S)-2-Acetolactate => (R)-2,3-Dihydroxy-3-methylbutanoate. (R)-2,3-Dihydroxy-3-methylbutanoate + NADP+ <=> (S)-2-Acetolactate + NADPH + H+ (R04439, EC 1.1.1.86). Catalysed by ketol-acid reductoisomerase: Pelsub_P0431.
(R)-2,3-Dihydroxy-3-methylbutanoate => 3-Methyl-2-oxobutanoic acid. (R)-2,3-Dihydroxy-3-methylbutanoate <=> 3-Methyl-2-oxobutanoic acid + H2O (R04441, EC 4.2.1.9). Catalysed by dihydroxy-acid dehydratase: Pelsub_P0428.
5,6-Dihydrouracil => 3-Ureidopropionate. 5,6-Dihydrouracil + H2O <=> 3-Ureidopropionate (R02269, EC 3.5.2.2). Catalysed by dihydropyrimidinase: Pelsub_P1654, Pelsub_P2187.
Pantetheine => Pantetheine 4'-phosphate. ATP + Pantetheine <=> ADP + Pantetheine 4'-phosphate (R02971, EC 2.7.1.33). Catalysed by type III pantothenate kinase: Pelsub_P2226.
N-((R)-Pantothenoyl)-L-cysteine => (R)-4'-Phosphopantothenoyl-L-cysteine. ATP + N-((R)-Pantothenoyl)-L-cysteine <=> ADP + (R)-4'-Phosphopantothenoyl-L-cysteine (R04391, EC 2.7.1.33). Catalysed by type III pantothenate kinase: Pelsub_P2226.

## Modules complete in this genome
Valine/isoleucine biosynthesis, pyruvate => valine / 2-oxobutanoate => isoleucine (M00019)
Coenzyme A biosynthesis, pantothenate => CoA (M00120)
